16S rRNA modification in Gallionella capsiferriformans ES-2

Genome GCF_000145255.1 (Betaproteobacteria); 11 of 16 orthologous groups present.

- RsmA, 16S rRNA A1518 and A1519 N6-dimethyltransferase RsmA/KsgA/DIM1 (COG0030; EC 2.1.1.182): GALF_RS00745 (WP_013292136.1, 262 aa)
- RsmB, 16S rRNA C967 or C1407 C5-methylase, RsmB/RsmF family (COG0144; EC 2.1.1.176): GALF_RS00130 (WP_013292012.1, 421 aa), GALF_RS11835 (WP_013294302.1, 417 aa)
- RsmD, 16S rRNA G966 N2-methylase RsmD (COG0742; EC 2.1.1.171): GALF_RS02350 (WP_013292451.1, 187 aa)
- RsmE, 16S rRNA U1498 N3-methylase RsmE (COG1385; EC 2.1.1.193): GALF_RS00650 (WP_013292117.1, 243 aa)
- RsmG, 16S rRNA G527 N7-methylase RsmG (COG0357; EC 2.1.1.170): GALF_RS14670 (WP_013294837.1, 216 aa)
- RmsH, 16S rRNA C1402 N4-methylase RsmH (COG0275; EC 2.1.1.199): GALF_RS01665 (WP_013292313.1, 311 aa)
- RsmI, 16S rRNA C1402 (ribose-2'-O) methylase RsmI (COG0313; EC 2.1.1.198): GALF_RS07765 (WP_013293515.1, 240 aa), GALF_RS14415 (WP_013294785.1, 287 aa)
- RimM, 16S rRNA maturation factor RimM (COG0806): GALF_RS13490 (WP_317623713.1, 186 aa)
- RsuA, 16S rRNA U516 or 23S rRNA U2605 pseudouridylate synthase RsuA (COG1187; EC 5.4.99.19): GALF_RS05915 (WP_013293146.1, 302 aa), GALF_RS09390 (WP_013293819.1, 243 aa), GALF_RS10555 (WP_223293693.1, 247 aa), GALF_RS11175 (WP_013294172.1, 179 aa), GALF_RS12685 (WP_013294464.1, 241 aa)
- YbeY, 16S rRNA maturation RNase YbeY (COG0319): GALF_RS03015 (WP_013292580.1, 153 aa)
- RlmE, 16S rRNA U1369 methylase RlmE/FtsJ (COG0293): GALF_RS11220 (WP_013294181.1, 206 aa)
Not found in this genome: RsmC (COG2813), IMP4 (COG2136), Nop10 (COG2260), Tsr3 (COG2042), GAR1 (COG3277)
